Organism: Allium sativum
Source: MapMan bin assignment (PLAZA 5.0)

Genes assigned to this bin (2):
- Asa7G04056
- Asa8G00794

MapMan bin: Amino acid metabolism > biosynthesis > pyruvate family > pyruvate-derived amino acids > leucine > 2-isopropylmalate synthase
Identifier: 4.1.3.2.5.1
Parent bin: Amino acid metabolism > biosynthesis > pyruvate family > pyruvate-derived amino acids > leucine
